Cobalamin transport and metabolism - Paenibacillus kyungheensis
KEGG pathway pka04980
Organism: Paenibacillus kyungheensis (Prokaryotes > Bacteria > Bacilli > Paenibacillus)
Derived from the reference map by orthology, which does not show that the pathway is active here.
Only part of this genome's gene assignments is listed here.
Class: Organismal Systems > Digestive system

Interactions and regulation (reference wiring, genes placed by orthology):
* PQ456_06725 [MMAB] activates Cob(II)alamin by binding.

Genes:
* metH (PQ456_12935): methionine synthase [K00548; EC 2.1.1.13]
* PQ456_06725: cob(I)yrinic acid a,c-diamide adenosyltransferase [K00798; EC 2.5.1.17]
